Organism: Nocardioides agri. Proteins placed by automatic annotation (unreviewed entries).

Sub-pathway: (S)-dihydroorotate from bicarbonate
Step 1 of 3: carbamoyl-phosphate synthase (glutamine-hydrolyzing) (EC 6.3.5.5); glutaminase (EC 3.5.1.2). Genes: carA (GON03_01760, A0A6L6XLB6)
  hydrogencarbonate + L-glutamine + 2 ATP + H2O = carbamoyl phosphate + L-glutamate + 2 ADP + phosphate + 2 H(+) [RHEA:18633]
  L-glutamine + H2O = L-glutamate + NH4(+) [RHEA:15889]
Step 1 of 3: carbamoyl-phosphate synthase (glutamine-hydrolyzing) (EC 6.3.5.5); carbamoyl-phosphate synthase (ammonia) (EC 6.3.4.16). Genes: carB (GON03_01755, A0A6L6XKZ3)
  hydrogencarbonate + L-glutamine + 2 ATP + H2O = carbamoyl phosphate + L-glutamate + 2 ADP + phosphate + 2 H(+) [RHEA:18633]
  hydrogencarbonate + NH4(+) + 2 ATP = carbamoyl phosphate + 2 ADP + phosphate + 2 H(+) [RHEA:18029]
Step 2 of 3: aspartate carbamoyltransferase (EC 2.1.3.2). Genes: pyrB (GON03_01770, A0A6L6XLX4)
  carbamoyl phosphate + L-aspartate = N-carbamoyl-L-aspartate + phosphate + H(+) [RHEA:20013]
Step 3 of 3: dihydroorotase (EC 3.5.2.3). Genes: pyrC (GON03_01765, A0A6L6XKW7)
  (S)-dihydroorotate + H2O = N-carbamoyl-L-aspartate + H(+) [RHEA:24296]

Sub-pathway: orotate from (S)-dihydroorotate (quinone route)
Step 1 of 1: dihydroorotate dehydrogenase (quinone) (EC 1.3.5.2). Genes: pyrD (GON03_01750, A0A6L6XLV3)
  (S)-dihydroorotate + a quinone = orotate + a quinol [RHEA:30187]

Sub-pathway: UMP from orotate
Step 1 of 2: orotate phosphoribosyltransferase (EC 2.4.2.10). Genes: pyrE (GON03_10180, A0A6L6XSF0)
  orotidine 5'-phosphate + diphosphate = orotate + 5-phospho-alpha-D-ribose 1-diphosphate [RHEA:10380]
Step 2 of 2: orotidine-5'-phosphate decarboxylase (EC 4.1.1.23). Genes: pyrF (GON03_01745, A0A6L6XMB5)
  orotidine 5'-phosphate + H(+) = UMP + CO2 [RHEA:11596]

Pathway: UMP biosynthesis via de novo pathway (pyrimidine metabolism) in Nocardioides agri.
